A KEGG organism pathway
Organism: Pseudomonas cichorii (Prokaryotes > Bacteria > other Gammaproteobacteria > Pseudomonas)
Projected from a reference pathway through KEGG orthologs, so not all of it need apply to this organism.
Only part of this genome's gene assignments is listed here.

[Reactions]
- 5-Aminopentanamide => 5-Aminopentanoate. 5-Aminopentanamide + H2O <=> 5-Aminopentanoate + Ammonia (R02273, EC 3.5.1.30). Catalysed by 5-aminopentanamidase: PCH70_05890.
- 5-Aminopentanoate <=> 5-Oxopentanoate. 5-Aminopentanoate + 2-Oxoglutarate <=> 5-Oxopentanoate + L-Glutamate (R02274, EC 2.6.1.48). Catalysed by 4-aminobutyrate aminotransferase / (S)-3-amino-2-methylpropionate transaminase / 5-aminovalerate transaminase: PCH70_02790; 5-aminovalerate/4-aminobutyrate aminotransferase: PCH70_03030.
- Acetoacetyl-CoA => Acetyl-CoA. 2 Acetyl-CoA <=> CoA + Acetoacetyl-CoA (R00238, EC 2.3.1.9). Catalysed by acetyl-CoA C-acetyltransferase: PCH70_07960, PCH70_24570, PCH70_46350.
- Delta1-Piperideine-2-carboxylate => L-Pipecolate. L-Pipecolate + NADP+ <=> Delta1-Piperideine-2-carboxylate + NADPH + H+ (R02203, EC 1.5.1.21). Catalysed by delta1-piperideine-2-carboxylate reductase: PCH70_29380.
- L-Pipecolate => (S)-2,3,4,5-Tetrahydropyridine-2-carboxylate. (S)-2,3,4,5-Tetrahydropyridine-2-carboxylate <=> L-Pipecolate (R08414). Catalysed by L-pipecolate oxidase: PCH70_14360.
- L-2-Aminoadipate 6-semialdehyde <=> L-2-Aminoadipate (R13037). Catalysed by L-aminoadipate-semialdehyde dehydrogenase: PCH70_14350.
- [Dihydrolipoyllysine-residue succinyltransferase] S-glutaryldihydrolipoyllysine => Glutaryl-CoA. Glutaryl-CoA + Enzyme N6-(dihydrolipoyl)lysine <=> CoA + [Dihydrolipoyllysine-residue succinyltransferase] S-glutaryldihydrolipoyllysine (R02571, EC 2.3.1.61). Catalysed by 2-oxoglutarate dehydrogenase E2 component (dihydrolipoamide succinyltransferase): PCH70_30710.
- Enzyme N6-(dihydrolipoyl)lysine => Enzyme N6-(lipoyl)lysine. Enzyme N6-(dihydrolipoyl)lysine + NAD+ <=> Enzyme N6-(lipoyl)lysine + NADH + H+ (R07618, EC 1.8.1.4). Catalysed by dihydrolipoyl dehydrogenase: PCH70_30700.
- 4-Trimethylammoniobutanal => 4-Trimethylammoniobutanoate. 4-Trimethylammoniobutanal + NAD+ + H2O <=> 4-Trimethylammoniobutanoate + NADH + H+ (R03283, EC 1.2.1.3). Catalysed by aldehyde dehydrogenase (NAD+): PCH70_14200, PCH70_49560.

The pathway described above: Lysine degradation - Pseudomonas cichorii
KEGG pathway pci00310
Class: Metabolism > Amino acid metabolism

[Modules complete in this genome]
- Lysine degradation, bacteria, L-lysine => glutarate => succinate/acetyl-CoA (M00957)
